# Lipopolysaccharide biosynthesis - Serratia entomophila
KEGG pathway senp00540
Organism: Serratia entomophila (Prokaryotes > Bacteria > Enterobacteria > Serratia)
The steps and any description are KEGG's general ones. This genome's genes are matched to them by orthology.
Only part of this genome's gene assignments is listed here.
Class: Metabolism > Glycan biosynthesis and metabolism

[KDO2-lipid A biosynthesis, Raetz pathway, LpxL-LpxM type (module M00060, complete in this genome)]
1) UDP-N-acetyl-alpha-D-glucosamine => UDP-3-O-(3-hydroxytetradecanoyl)-N-acetylglucosamine. (3R)-3-Hydroxytetradecanoyl-[acyl-carrier protein] + UDP-N-acetyl-alpha-D-glucosamine <=> Acyl-carrier protein + UDP-3-O-(3-hydroxytetradecanoyl)-N-acetylglucosamine (R04567, EC 2.3.1.129). Catalysed by UDP-N-acetylglucosamine acyltransferase: lpxA (KHA73_18955).
2) UDP-3-O-(3-hydroxytetradecanoyl)-N-acetylglucosamine => UDP-3-O-(3-hydroxytetradecanoyl)-D-glucosamine. UDP-3-O-(3-hydroxytetradecanoyl)-N-acetylglucosamine + H2O <=> UDP-3-O-(3-hydroxytetradecanoyl)-D-glucosamine + Acetate (R04587, EC 3.5.1.108). Catalysed by UDP-3-O-[3-hydroxymyristoyl] N-acetylglucosamine deacetylase: lpxC (KHA73_03380).
3) UDP-3-O-(3-hydroxytetradecanoyl)-D-glucosamine => UDP-2,3-bis(3-hydroxytetradecanoyl)glucosamine. UDP-3-O-(3-hydroxytetradecanoyl)-D-glucosamine + (3R)-3-Hydroxytetradecanoyl-[acyl-carrier protein] <=> UDP-2,3-bis(3-hydroxytetradecanoyl)glucosamine + Acyl-carrier protein (R04550, EC 2.3.1.191). Catalysed by UDP-3-O-[3-hydroxymyristoyl] glucosamine N-acyltransferase: lpxD (KHA73_18965).
4) UDP-2,3-bis(3-hydroxytetradecanoyl)glucosamine => Lipid X. UDP-2,3-bis(3-hydroxytetradecanoyl)glucosamine + H2O <=> UMP + Lipid X (R04549, EC 3.6.1.54). Catalysed by UDP-2,3-diacylglucosamine hydrolase: lpxH (KHA73_05680).
5) UDP-2,3-bis(3-hydroxytetradecanoyl)glucosamine + Lipid X => Lipid A disaccharide. UDP-2,3-bis(3-hydroxytetradecanoyl)glucosamine + Lipid X <=> UDP + Lipid A disaccharide (R04606, EC 2.4.1.182). Catalysed by lipid-A-disaccharide synthase: lpxB (KHA73_18950).
6) Lipid A disaccharide => 2,3,2'3'-Tetrakis(3-hydroxytetradecanoyl)-D-glucosaminyl-1,6-beta-D-glucosamine 1,4'-bisphosphate. ATP + Lipid A disaccharide <=> ADP + 2,3,2'3'-Tetrakis(3-hydroxytetradecanoyl)-D-glucosaminyl-1,6-beta-D-glucosamine 1,4'-bisphosphate (R04657, EC 2.7.1.130). Catalysed by tetraacyldisaccharide 4'-kinase: lpxK (KHA73_08725).
7) 2,3,2'3'-Tetrakis(3-hydroxytetradecanoyl)-D-glucosaminyl-1,6-beta-D-glucosamine 1,4'-bisphosphate => 3-Deoxy-D-manno-octulosonyl-lipid IV(A). 2,3,2'3'-Tetrakis(3-hydroxytetradecanoyl)-D-glucosaminyl-1,6-beta-D-glucosamine 1,4'-bisphosphate + CMP-3-deoxy-D-manno-octulosonate <=> 3-Deoxy-D-manno-octulosonyl-lipid IV(A) + CMP (R04658, EC 2.4.99.12). Catalysed by 3-deoxy-D-manno-octulosonic-acid transferase: waaA (KHA73_23520).
8) 3-Deoxy-D-manno-octulosonyl-lipid IV(A) => KDO2-lipid IVA. 3-Deoxy-D-manno-octulosonyl-lipid IV(A) + CMP-3-deoxy-D-manno-octulosonate <=> KDO2-lipid IVA + CMP (R05074, EC 2.4.99.13). Catalysed by 3-deoxy-D-manno-octulosonic-acid transferase: waaA.
9) KDO2-lipid IVA => Lauroyl-KDO2-lipid IV(A). Reaction R05146.
10) Lauroyl-KDO2-lipid IV(A) => KDO2-lipid A. Tetradecanoyl-[acp] + Lauroyl-KDO2-lipid IV(A) <=> KDO2-lipid A + Acyl-carrier protein (R05075, EC 2.3.1.243). Catalysed by lauroyl-Kdo2-lipid IVA myristoyltransferase: lpxM (KHA73_13690).

[Further reactions]
- 1-Dephospho-KDO2-lipid A => 1-PEtN-KDO2-lipid A. Phosphatidylethanolamine + 1-Dephospho-KDO2-lipid A <=> Diacylglycerol + 1-PEtN-KDO2-lipid A (R12202, EC 2.7.8.43). Catalysed by lipid A ethanolaminephosphotransferase: eptA (KHA73_11220).
- Undecaprenyl phosphate alpha-L-Ara4N + 2,3,2'3'-Tetrakis(3-hydroxytetradecanoyl)-D-glucosaminyl-1,6-beta-D-glucosamine 1,4'-bisphosphate => Lipid IIA. Undecaprenyl phosphate alpha-L-Ara4N + 2,3,2'3'-Tetrakis(3-hydroxytetradecanoyl)-D-glucosaminyl-1,6-beta-D-glucosamine 1,4'-bisphosphate <=> Lipid IIA + di-trans,poly-cis-Undecaprenyl phosphate (R09773, EC 2.4.2.43). Catalysed by 4-amino-4-deoxy-L-arabinose transferase: arnT (KHA73_10960).
- Lipid IIA => Lipid IIB. Palmitoylphosphatidylcholine + Lipid IIA <=> 2-Acyl-sn-glycero-3-phosphocholine + Lipid IIB (R12206, EC 2.3.1.251). Catalysed by lipid IVA palmitoyltransferase: pagP (KHA73_04440).
- 2,3,2'3'-Tetrakis(3-hydroxytetradecanoyl)-D-glucosaminyl-1,6-beta-D-glucosamine 1,4'-bisphosphate => Lipid IVB. Palmitoylphosphatidylcholine + 2,3,2'3'-Tetrakis(3-hydroxytetradecanoyl)-D-glucosaminyl-1,6-beta-D-glucosamine 1,4'-bisphosphate <=> 2-Acyl-sn-glycero-3-phosphocholine + Lipid IVB (R12187, EC 2.3.1.251). Catalysed by lipid IVA palmitoyltransferase: pagP.
- Undecaprenyl phosphate alpha-L-Ara4N + Lipid IVB => Lipid IIB. Undecaprenyl phosphate alpha-L-Ara4N + Lipid IVB <=> Lipid IIB + di-trans,poly-cis-Undecaprenyl phosphate (R12207, EC 2.4.2.43). Catalysed by 4-amino-4-deoxy-L-arabinose transferase: arnT.
- Deacyl-lipid IVA => Deacyl-lipid IVB. Palmitoylphosphatidylcholine + Deacyl-lipid IVA <=> 2-Acyl-sn-glycero-3-phosphocholine + Deacyl-lipid IVB (R12200, EC 2.3.1.251). Catalysed by lipid IVA palmitoyltransferase: pagP.
- KDO2-lipid IVA => (9Z)-Hexadec-9-enoyl-KDO2-lipid IV(A). Hexadecenoyl-[acyl-carrier protein] + KDO2-lipid IVA <=> (9Z)-Hexadec-9-enoyl-KDO2-lipid IV(A) + Acyl-carrier protein (R10906, EC 2.3.1.242). Catalysed by KDO2-lipid IV(A) palmitoleoyltransferase: lpxP (KHA73_21415).
- (9Z)-Hexadec-9-enoyl-KDO2-lipid IV(A) => Palmitoleoyl-myristoyl-KDO2-lipid A. Tetradecanoyl-[acp] + (9Z)-Hexadec-9-enoyl-KDO2-lipid IV(A) <=> Palmitoleoyl-myristoyl-KDO2-lipid A + Acyl-carrier protein (R12197, EC 2.3.1.243). Catalysed by lauroyl-Kdo2-lipid IVA myristoyltransferase: lpxM.
- Undecaprenyl phosphate alpha-L-Ara4N + KDO2-lipid A => alpha-Kdo-(2->4)-alpha-Kdo-(2->6)-[4-P-L-Ara4N]-lipid A. KDO2-lipid A + Undecaprenyl phosphate alpha-L-Ara4N <=> alpha-Kdo-(2->4)-alpha-Kdo-(2->6)-[4-P-L-Ara4N]-lipid A + di-trans,poly-cis-Undecaprenyl phosphate (R09781, EC 2.4.2.43). Catalysed by 4-amino-4-deoxy-L-arabinose transferase: arnT.
- KDO2-lipid A => PEtN-KDO2-lipid A. Phosphatidylethanolamine + KDO2-lipid A <=> 1,2-Diacyl-sn-glycerol + PEtN-KDO2-lipid A (R11204, EC 2.7.8.42). Catalysed by KDO II ethanolaminephosphotransferase: eptB (KHA73_09315), eptB (KHA73_22625).
- KDO2-lipid A => KDO2-lipid A 1-(2-aminoethyl diphosphate). Phosphatidylethanolamine + KDO2-lipid A <=> Diacylglycerol + KDO2-lipid A 1-(2-aminoethyl diphosphate) (R11555, EC 2.7.8.43). Catalysed by lipid A ethanolaminephosphotransferase: eptA.
- KDO2-lipid A 1-(2-aminoethyl diphosphate) => KDO2-lipid A 1,4'-bis(2-aminoethyl diphosphate). Phosphatidylethanolamine + KDO2-lipid A 1-(2-aminoethyl diphosphate) <=> Diacylglycerol + KDO2-lipid A 1,4'-bis(2-aminoethyl diphosphate) (R11557, EC 2.7.8.43). Catalysed by lipid A ethanolaminephosphotransferase: eptA.
- KDO2-lipid A => (S)-2-Hydroxymyristate-modified lipid A. KDO2-lipid A + 2-Oxoglutarate + Oxygen <=> (S)-2-Hydroxymyristate-modified lipid A + Succinate + CO2 (R12210, EC 1.14.11.-). Catalysed by beta-hydroxylase: lpxO (KHA73_14335), lpxO (KHA73_21410).
- KDO2-lipid A => C16-KDO2-lipid A. Palmitoylphosphatidylcholine + KDO2-lipid A <=> 2-Acyl-sn-glycero-3-phosphocholine + C16-KDO2-lipid A (R12211, EC 2.3.1.251). Catalysed by lipid IVA palmitoyltransferase: pagP.
- 3-Deoxy-D-manno-octulosonyl-lipid IV(A) + CMP-3-deoxy-D-manno-octulosonate <=> Di[3-deoxy-D-manno-octulosonyl]-lipid IV(A) + CMP (R06285, EC 2.4.99.13). Catalysed by 3-deoxy-D-manno-octulosonic-acid transferase: waaA.

[Other genes on the map]
- KHA73_08145: glycosyltransferase [K02840; EC 2.4.1.-]
- rfaC (KHA73_23565): lipopolysaccharide heptosyltransferase I [K02841; EC 2.4.99.23]
- rfaF (KHA73_23570): lipopolysaccharide heptosyltransferase II [K02843; EC 2.4.99.24]
- rfaQ (KHA73_23540): lipopolysaccharide heptosyltransferase III [K02849; EC 2.4.99.25]

[Modules complete in this genome]
- KDO2-lipid A biosynthesis, Raetz pathway, LpxL-LpxM type (M00060)
